Organism: Fusarium subglutinans. Proteins placed by automatic annotation (unreviewed entries).

Other members. Genes: FSUBG_12336 (A0A8H5P0Y4)

Pathway: N-glycan degradation (glycan metabolism) in Fusarium subglutinans.
